One subsystem of AGORA2 Christensenella minuta DSM 22607, a genome-scale metabolic model of Christensenella minuta DSM 22607, version 2.01: 4 reactions and 3 genes.

1. N-acetyl-g-glutamyl-phosphate reductase, EC 1.2.1.38
   2-acetamido-5-oxopentanoate + NADP+ + phosphate ⇌ N-acetyl-L-gamma-glutamyl phosphate(3-) + H+ + NADPH  (cytosol)
   Genes: BBD37_RS12395
   MetaNetX MNXR571

2. L-Glutamate 5-Semialdehyde Dehydratase (Spontaneous)
   L-Glutamate 5-semialdehyde → 1-Pyrroline-5-carboxylate + H2O + H+  (cytosol)
   Rhea 28237; KEGG R03314; MetaNetX MNXR99897

3. ornithine carbamoyltransferase, EC 2.1.3.3
   Carbamoyl phosphate + Ornithine ⇌ L-citrulline + H+ + phosphate  (cytosol)
   Genes: BBD37_RS07355
   MetaNetX MNXR51003

4. Spermidine Synthase, EC 2.5.1.16
   S-Adenosylmethioninamine + Putrescine → 5-Methylthioadenosine + H+ + Spermidine  (cytosol)
   Genes: BBD37_RS11655
   KEGG R01920; MetaNetX MNXR95860

Subsystem: Urea cycle